Organism: Vigna angularis

Inferred computationally, by protein orthology, from the curated rice pathway; names of forms and residue numbers follow that pathway's proteins.

Steps in order:

Step 1. GA53+O2+alpha-ketoglutarate->GA44+CO2+succinate
Inputs: GA53 + O2 + 2OG
Outputs: GA44 + CO2 + SUCCA
Takes place in: cytosol
Catalysed by: gibberellin 20-oxidase, gibberellin 2-beta-dioxygenase activity (EC 1.14.11.13)
Where:
  GA53 = gibberellin A53
  2OG = 2-oxoglutarate(2-)
  GA44 = gibberellin A44
  SUCCA = succinate(2-)
  gibberellin 20-oxidase = any of Homologues of gibberellin 2-beta-dioxygenase 7 (LOC_OS07G01340.1), Homologues of oxidoreductase (LOC_OS01G09300.1)
  Homologues of gibberellin 2-beta-dioxygenase 7 (LOC_OS07G01340.1) = any of LOC108333577, LOC108332851, LR48_Vigan303s002900
  Homologues of oxidoreductase (LOC_OS01G09300.1) = any of LOC108343947, LOC108345534
Followed by: step 2

Step 2. GA44+alpha-ketoglutarate+O2->GA19+succinate+CO2
Inputs: GA44 + O2 + 2OG
Outputs: GA19 + CO2 + SUCCA
Takes place in: cytosol
Catalysed by: gibberellin 20-oxidase, gibberellin 2-beta-dioxygenase activity (EC 1.14.11.13)
Where:
  GA19 = gibberellin A19
Followed by: step 4, step 3

Step 3. GA19+O2+alpha-ketoglutarate->GA20+CO2+succinate
Inputs: GA19 + O2 + 2OG
Outputs: GA20 + CO2 + SUCCA
Takes place in: cytosol
Where:
  GA20 = gibberellin A20

Step 4. GA19+O2+alpha-ketoglutarate->GA17+succinate+CO2
Inputs: GA19 + O2 + 2OG
Outputs: GA17 + CO2 + SUCCA
Takes place in: cytosol
Catalysed by: gibberellin 20-oxidase, gibberellin 2-beta-dioxygenase activity (EC 1.14.11.13)
Where:
  GA17 = gibberellin A17

Genes (5): LOC108332851, LOC108333577, LOC108343947, LOC108345534, LR48_Vigan303s002900

Pathway: Gibberellin biosynthesis III (early C-13 hydroxylation)
Plant Reactome R-VAN-1119294; GO: gibberellin biosynthetic process (GO:0009686)

Part of: Hormone signaling, transport, and metabolism